Chlorella Ohadii GEM (fayazsoleymani/c_ohadii_GEM): L-phenylalanine degradation IV (mammalian, via side chain)
Organism: Chlorella ohadii
4 reactions and 11 genes.
The model file names no subsystems; reactions are grouped by the subsystem or pathway that their identifiers have in BiGG, VMH, KEGG or MetaCyc, so a group may be only a fragment of its pathway.

- H2O [extracellular] + oxygen [extracellular] + 2-phenylethylamine [extracellular] → pmet_RXN-10817 [0]. phenylethylamine oxidase (EC 1.4.3.21, 1.4.3.4), encoded by KAI7838053.1 or KAI7845494.1. KEGG R02613.
- oxygen [cytoplasm] + 3-phenyl-2-oxopropanoate [cytoplasm] → pmet_RXN-10815 [0]. phenylpyruvate dioxygenase (EC 1.13.11.27), encoded by KAI7838946.1 or KAI7838945.1. KEGG R01372.
- L-glutamate + 3-phenyl-2-oxopropanoate → 2-oxoglutarate + L-phenylalanine in the cytoplasm. phenylalanine transaminase;glutamate:phenylalanine aminotransferase;L-phenylalanine:2-oxoglutarate aminotransferase;L-phenylalanine aminotransferase;L-phenylalanine transaminase;glutamate:phenylpyruvate aminotransferase (EC 2.6.1.1, 2.6.1.57, 2.6.1.27), encoded by (KAI7836238.1 and KAI7840509.1 and KAI7843901.1 and KAI7844946.1) or KAI7841624.1 or KAI7842681.1. KEGG R00694.
- H+ [cytoplasm] + L-phenylalanine [cytoplasm] + 5.80491e-05 prot_KAI7845701.1 [0] → CO2 [cytoplasm] + 2-phenylethylamine [cytoplasm]. phenylalanine decarboxylase;aromatic amino acid decarboxylase;L-phenylalanine decarboxylase (EC 4.1.1.28, 4.1.1.53), encoded by KAI7846108.1. KEGG R00699.

Genes: KAI7838053.1, KAI7845494.1, KAI7846108.1, KAI7838946.1, KAI7838945.1, KAI7836238.1, KAI7840509.1, KAI7843901.1, KAI7844946.1, KAI7841624.1, KAI7842681.1